Pathway: Methane metabolism - Seohaeicola saemankumensis ac14
KEGG pathway ssak00680
Organism: Seohaeicola saemankumensis ac14
The steps and any description are KEGG's general ones. This genome's genes are matched to them by orthology.
Only part of this genome's gene assignments is listed here.
Class: Metabolism > Energy metabolism

Reactions:
* O-Phospho-L-serine => L-Serine. O-Phospho-L-serine + H2O <=> L-Serine + Orthophosphate (R00582, EC 3.1.3.3). Catalysed by phosphoserine phosphatase: serB (ABWH93_09380).
